Nucleotide excision repair - Coxiella mudrowiae
KEGG pathway cey03420
Organism: Coxiella mudrowiae (Prokaryotes > Bacteria > other Gammaproteobacteria > Coxiella)
Genes are placed on KEGG's reference pathway by orthology. The organism may not use every step.
Class: Genetic Information Processing > Replication and repair

Genes
uvrA (CleRT_13230): UvrABC system protein A [K03701]
uvrB (CleRT_07400): UvrABC system protein B [K03702]
uvrC (CleRT_08370): UvrABC system protein C [K03703]
uvrD (CleRT_15650): DNA helicase II [K03657; EC 5.6.2.4]
polA (CleRT_01400): DNA polymerase I [K02335; EC 2.7.7.7]
ligA (CleRT_07610): DNA ligase [K01972; EC 6.5.1.2]
